UMP biosynthesis via de novo pathway in Trypanosoma rangeli

Class: Pyrimidine metabolism. Proteins placed by automatic annotation (unreviewed entries).

Sub-pathway: (S)-dihydroorotate from bicarbonate
Step 2 of 3: aspartate carbamoyltransferase (EC 2.1.3.2). Genes: TraAM80_06662 (A0A3R7N898)
  carbamoyl phosphate + L-aspartate = N-carbamoyl-L-aspartate + phosphate + H(+) [RHEA:20013]

Sub-pathway: UMP from orotate
Step 2 of 2: orotidine-5'-phosphate decarboxylase (EC 4.1.1.23). Genes: TraAM80_06664 (A0A3R7RG15)
  orotidine 5'-phosphate + H(+) = UMP + CO2 [RHEA:11596]

Not placed at a step:
Member: dihydroorotate oxidase (fumarate) (EC 1.3.98.1). Genes: TraAM80_06661 (A0A422N937)
  (S)-dihydroorotate + fumarate = orotate + succinate [RHEA:30059]
